Fructose and mannose metabolism - Geotalea uraniireducens
KEGG pathway gur00051
Organism: Geotalea uraniireducens (Prokaryotes > Bacteria > Thermodesulfobacteriota > Geotalea)
Genes are placed on KEGG's reference pathway by orthology. The organism may not use every step.
Class: Metabolism > Carbohydrate metabolism

[GDP-Man biosynthesis, Fru-6P => GDP-Man (module M01000, complete in this genome)]
(1) D-Fructose 6-phosphate <=> D-Mannose 6-phosphate. D-Mannose 6-phosphate <=> D-Fructose 6-phosphate (R00772, EC 5.3.1.8). Catalysed by mannose-6-phosphate isomerase: Gura_3271.
(2) D-Mannose 6-phosphate <=> D-Mannose 1-phosphate (R01818, EC 5.4.2.8). Catalysed by mannose-1-phosphate guanylyltransferase / phosphomannomutase: Gura_0855.
(3) D-Mannose 1-phosphate => GDP-mannose. GTP + D-Mannose 1-phosphate <=> Diphosphate + GDP-mannose (R00885, EC 2.7.7.13). Catalysed by mannose-1-phosphate guanylyltransferase: Gura_3270; mannose-1-phosphate guanylyltransferase / phosphomannomutase: Gura_0855.

[GDP-L-Fuc biosynthesis, GDP-Man => GDP-L-Fuc (module M01016, complete in this genome)]
(1) GDP-mannose => GDP-4-dehydro-6-deoxy-D-mannose. GDP-mannose <=> GDP-4-dehydro-6-deoxy-D-mannose + H2O (R00888, EC 4.2.1.47). Catalysed by GDPmannose 4,6-dehydratase: Gura_3210, Gura_3801, Gura_3780.
(2) GDP-4-dehydro-6-deoxy-D-mannose => GDP-L-fucose. GDP-L-fucose + NADP+ <=> GDP-4-dehydro-6-deoxy-D-mannose + NADPH + H+ (R05692, EC 1.1.1.271). Catalysed by GDP-L-fucose synthase: Gura_3209.

[Further reactions]
- D-Fructose 6-phosphate => D-Fructose 1,6-bisphosphate. ATP + D-Fructose 6-phosphate <=> ADP + D-Fructose 1,6-bisphosphate (R00756, EC 2.7.1.11). Catalysed by 6-phosphofructokinase 1: Gura_1703, Gura_2657; ATP-dependent phosphofructokinase / diphosphate-dependent phosphofructokinase: Gura_2076.
- D-Fructose 1,6-bisphosphate => D-Fructose 6-phosphate. D-Fructose 1,6-bisphosphate + H2O <=> D-Fructose 6-phosphate + Orthophosphate (R00762, EC 3.1.3.11). Catalysed by fructose-1,6-bisphosphatase I: Gura_2378.
- D-Fructose 6-phosphate <=> D-Fructose 1,6-bisphosphate. Diphosphate + D-Fructose 6-phosphate <=> Orthophosphate + D-Fructose 1,6-bisphosphate (R00764, EC 2.7.1.90). Catalysed by ATP-dependent phosphofructokinase / diphosphate-dependent phosphofructokinase: Gura_2076.
- D-Fructose 1,6-bisphosphate <=> D-Glyceraldehyde 3-phosphate. D-Fructose 1,6-bisphosphate <=> Glycerone phosphate + D-Glyceraldehyde 3-phosphate (R01068, EC 4.1.2.13). Catalysed by fructose-bisphosphate aldolase, class II: Gura_3299.
- D-Glyceraldehyde 3-phosphate <=> Glycerone phosphate (R01015, EC 5.3.1.1). Catalysed by triosephosphate isomerase (TIM): Gura_2059.
- D-Fructose 1-phosphate <=> Glycerone phosphate + D-Glyceraldehyde (R02568, EC 4.1.2.13). Catalysed by fructose-bisphosphate aldolase, class II: Gura_3299.
- D-Mannose => D-Mannose 6-phosphate. Protein N(pi)-phospho-L-histidine + D-Mannose <=> Protein histidine + D-Mannose 6-phosphate (R02630, EC 2.7.1.191). Catalysed by mannose PTS system EIIA component: Gura_2967.
- D-Allose 6-phosphate <=> D-Allulose 6-phosphate (R09030, EC 5.3.1.6). Catalysed by ribose 5-phosphate isomerase B: Gura_1880.

[Modules complete in this genome]
- GDP-L-Fuc biosynthesis, GDP-Man => GDP-L-Fuc (M01016)
- GDP-Man biosynthesis, Fru-6P => GDP-Man (M01000)
